Folate biosynthesis in Lignipirellula cremea Pla85 3 4

Genome GCF_007751035.1 (Planctomycetota); 6 of 9 orthologous groups present.

- FolE, GTP cyclohydrolase I (COG0302; EC 3.5.4.16): Pla8534_RS06615 (WP_145050469.1, 195 aa)
  GTP + H2O = 7,8-dihydroneopterin 3'-triphosphate + formate + H(+)
- NIF3, GTP cyclohydrolase II (COG0327; EC 3.5.4.16): Pla8534_RS06380 (WP_231756538.1, 263 aa)
  GTP + H2O = 7,8-dihydroneopterin 3'-triphosphate + formate + H(+)
- FolK, 7,8-dihydro-6-hydroxymethylpterin-pyrophosphokinase (COG0801; EC 2.7.6.3): Pla8534_RS23340 (WP_145055576.1, 342 aa)
  6-hydroxymethyl-7,8-dihydropterin + ATP = (7,8-dihydropterin-6-yl)methyl diphosphate + AMP + H(+)
- FolP, Dihydropteroate synthase (COG0294; EC 2.5.1.15): Pla8534_RS13475 (WP_231756606.1, 295 aa), Pla8534_RS17630 (WP_145054442.1, 467 aa)
  (7,8-dihydropterin-6-yl)methyl diphosphate + 4-aminobenzoate = 7,8-dihydropteroate + diphosphate
- FolC, Folylpolyglutamate synthase/Dihydrofolate synthase (COG0285; EC 6.3.2.12;EC 6.3.2.17): Pla8534_RS16120 (WP_197443328.1, 459 aa)
  7,8-dihydropteroate + L-glutamate + ATP = 7,8-dihydrofolate + ADP + phosphate + H(+); (6S)-5,6,7,8-tetrahydrofolyl-(gamma-L-Glu)(n) + L-glutamate + ATP = (6S)-5,6,7,8-tetrahydrofolyl-(gamma-L-Glu)(n+1) + ADP + phosphate + H(+)
- FolA, Dihydrofolate reductase (COG0262; EC 1.5.1.3): Pla8534_RS20955 (WP_145055040.1, 187 aa), Pla8534_RS24835 (WP_145055957.1, 179 aa)
  (6S)-5,6,7,8-tetrahydrofolate + NADP(+) = 7,8-dihydrofolate + NADPH + H(+)
Not found in this genome: FolE2 (COG1469), PhoA (COG1785), FolB (COG1539)
